# Glycerophospholipid metabolism - Arthrobacter gengyunqii
KEGG pathway ageg00564
Organism: Arthrobacter gengyunqii (Prokaryotes > Bacteria > Actinomycetota > Arthrobacter)
The steps and any description are KEGG's general ones. This genome's genes are matched to them by orthology.
Class: Metabolism > Lipid metabolism

Reactions
- Phosphatidate => CDP-diacylglycerol. CTP + Phosphatidate <=> Diphosphate + CDP-diacylglycerol (R01799, EC 2.7.7.41). Catalysed by phosphatidate cytidylyltransferase: MUG94_01670, MUG94_05510.
- sn-Glycero-3-phosphocholine => sn-Glycerol 3-phosphate + Choline. sn-Glycero-3-phosphocholine + H2O <=> Choline + sn-Glycerol 3-phosphate (R01030, EC 3.1.4.46). Catalysed by glycerophosphoryl diester phosphodiesterase: MUG94_00320.
- sn-Glycerol 3-phosphate <=> Glycerone phosphate. sn-Glycerol 3-phosphate + NAD+ <=> Glycerone phosphate + NADH + H+ (R00842, EC 1.1.1.94). Catalysed by glycerol-3-phosphate dehydrogenase (NAD(P)+): MUG94_11425.
- 1-Acyl-sn-glycerol 3-phosphate => Phosphatidate. Phosphatidate + CoA <=> 1-Acyl-sn-glycerol 3-phosphate + Acyl-CoA (R02241, EC 2.3.1.51). Catalysed by 1-acyl-sn-glycerol-3-phosphate acyltransferase: MUG94_06395, MUG94_09130.
- sn-Glycerol 3-phosphate <=> Glycerone phosphate. sn-Glycerol 3-phosphate + NADP+ <=> Glycerone phosphate + NADPH + H+ (R00844, EC 1.1.1.94). Catalysed by glycerol-3-phosphate dehydrogenase (NAD(P)+): MUG94_11425.
- sn-Glycerol 3-phosphate <=> Glycerone phosphate. sn-Glycerol 3-phosphate + FAD <=> Glycerone phosphate + FADH2 (R00848, EC 1.1.5.3). Catalysed by glycerol-3-phosphate dehydrogenase: MUG94_07715, MUG94_13440.
- sn-Glycerol 3-phosphate => CDP-glycerol. CTP + sn-Glycerol 3-phosphate <=> Diphosphate + CDP-glycerol (R00856, EC 2.7.7.39). Catalysed by glycerol-3-phosphate cytidylyltransferase: MUG94_04890.
- sn-Glycero-3-phosphoethanolamine => Ethanolamine + sn-Glycerol 3-phosphate. sn-Glycero-3-phosphoethanolamine + H2O <=> Ethanolamine + sn-Glycerol 3-phosphate (R01470, EC 3.1.4.46). Catalysed by glycerophosphoryl diester phosphodiesterase: MUG94_00320.
- CDP-diacylglycerol => Phosphatidylglycerophosphate. CDP-diacylglycerol + sn-Glycerol 3-phosphate <=> CMP + Phosphatidylglycerophosphate (R01801, EC 2.7.8.5). Catalysed by CDP-diacylglycerol---glycerol-3-phosphate 3-phosphatidyltransferase: pgsA (MUG94_05835).
- CDP-diacylglycerol + Phosphatidylglycerol => Cardiolipin. Phosphatidylglycerol + CDP-diacylglycerol <=> Cardiolipin + CMP (R02030, EC 2.7.8.41). Catalysed by cardiolipin synthase (CMP-forming): MUG94_05460.
- Phosphatidylglycerol => Cardiolipin. 2 Phosphatidylglycerol <=> Cardiolipin + Glycerol (R07390, EC 2.7.8.-). Catalysed by cardiolipin synthase A/B: cls (MUG94_15230).
